One subsystem of Gut microbiome atlas model msp_0616, a genome-scale metabolic model of Prevotella buccae (metagenomic species pangenome msp_0616): 9 reactions.
The model file names no subsystems; reactions are grouped by the subsystem or pathway that their identifiers have in BiGG, VMH, KEGG or MetaCyc, so a group may be only a fragment of its pathway.

1. Malonyl-CoA:pyruvate carboxyltransferase, EC 2.1.3.1
   Pyruvate + Malonyl-CoA ⇌ Acetyl-CoA + Oxaloacetate  (cytosol)

2. Acetoacetyl-CoA:acetate CoA-transferase, EC 2.8.3.8
   Acetate + Acetoacetyl-CoA ⇌ Acetyl-CoA + Acetoacetate  (cytosol)

3. Propinol adenylate:CoA ligase (AMP-forming), EC 6.2.1.1, 6.2.1.17
   CoA + Propionyladenylate → AMP + Propionyl-CoA  (cytosol)

4. acetyl-CoA:phosphate acetyltransferase, EC 2.3.1.8
   Phosphate + H+ + Propionyl-CoA ⇌ CoA + Propionyl phosphate  (cytosol)

5. ATP:acetate phosphotransferase, EC 2.7.2.1, 2.7.2.15
   ADP + Propionyl phosphate → ATP + H+ + Propionate  (cytosol)

6. Propanoyl-CoA:(acceptor) 2,3-oxidoreductase, EC 1.3.99.3
   Propionyl-CoA + Electron-transferring flavoprotein ⇌ Acrylyl-CoA + Reduced electron-transferring flavoprotein  (cytosol)

7. 2-Hydroxybutyrate:NAD+ oxidoreductase, EC 1.1.1.27
   NADH + H+ + 2-Oxobutyrate → NAD + 2-Hydroxybutyrate  (cytosol)

8. Propanoate:CoA ligase (AMP-forming), EC 6.2.1.1, 6.2.1.17
   PPi + Propionyladenylate → ATP + H+ + Propionate  (cytosol)

9. Acetyl-CoA:formate C-acetyltransferase, EC 2.3.1.54
   CoA + 2-Oxobutyrate → Formate + Propionyl-CoA  (cytosol)

Subsystem: Propanoate metabolism